Organism: Cucumis sativus L.
Source: MapMan bin assignment (PLAZA 5.0)

Genes assigned to this bin (1):
- CsaV3_3G013100

MapMan bin: Protein homeostasis > ubiquitin-proteasome system > 26S proteasome > 20S core particle > beta-type components > component beta type-4
Identifier: 19.2.5.1.2.4
Parent bin: Protein homeostasis > ubiquitin-proteasome system > 26S proteasome > 20S core particle > beta-type components
